# Pentose and glucuronate interconversions - Pseudomonas kermanshahensis
KEGG pathway pkm00040
Organism: Pseudomonas kermanshahensis (Prokaryotes > Bacteria > other Gammaproteobacteria > Pseudomonas)
Genes are placed on KEGG's reference pathway by orthology. The organism may not use every step.
Only part of this genome's gene assignments is listed here.
Class: Metabolism > Carbohydrate metabolism

[Reactions]
* UDP-glucose <=> UDP-glucuronate. UDP-glucose + H2O + 2 NAD+ <=> UDP-glucuronate + 2 NADH + 2 H+ (R00286, EC 1.1.1.22). Catalysed by UDPglucose 6-dehydrogenase: PZ739_18100.
* D-Glucose 1-phosphate => UDP-glucose. UTP + D-Glucose 1-phosphate <=> Diphosphate + UDP-glucose (R00289, EC 2.7.7.9). Catalysed by UTP--glucose-1-phosphate uridylyltransferase: galU (PZ739_06905), galU (PZ739_18095).
* 2,5-Dioxopentanoate => 2-Oxoglutarate. 2,5-Dioxopentanoate + NADP+ + H2O <=> 2-Oxoglutarate + NADPH + H+ (R00264, EC 1.2.1.26). Catalysed by 2,5-dioxopentanoate dehydrogenase: PZ739_12400, PZ739_14105, PZ739_15940, PZ739_21425.
* D-Ribulose 5-phosphate <=> D-Xylulose 5-phosphate (R01529, EC 5.1.3.1). Catalysed by ribulose-phosphate 3-epimerase: rpe (PZ739_02140).
* D-Ribulose 1-phosphate <=> Glycerone phosphate + Glycolaldehyde (R12696, EC 4.1.2.17). Catalysed by L-fuculose-phosphate aldolase: PZ739_07890.
